L-valine degradation in Ursus americanus

Class: Amino-acid degradation. Proteins placed by automatic annotation (unreviewed entries).

Member: 3-hydroxyisobutyrate dehydrogenase (EC 1.1.1.31). Genes: HIBADH (A0A452S8Y8)
  3-hydroxy-2-methylpropanoate + NAD(+) = 2-methyl-3-oxopropanoate + NADH + H(+) [RHEA:17681]
Member: 3-hydroxyisobutyryl-CoA hydrolase (EC 3.1.2.4). Genes: HIBCH (A0A452Q8F9)
  3-hydroxy-2-methylpropanoyl-CoA + H2O = 3-hydroxy-2-methylpropanoate + CoA + H(+) [RHEA:20888]
